Chondroitin sulfate biosynthesis in Onychorhynchus coronatus

Class: Glycan metabolism. Proteins placed by automatic annotation (unreviewed entries).

Member: protein xylosyltransferase (EC 2.4.2.26). Genes: Xylt2 (ONYCOR_R05952, A0A7K5ZH69), Xylt1 (ONYCOR_R06729, A0A7K6A3E0)
  L-seryl-[protein] + UDP-alpha-D-xylose = 3-O-(beta-D-xylosyl)-L-seryl-[protein] + UDP + H(+) [RHEA:50192]
